KBase model GCF_000186885.1: Transport
Organism: Desulfobulbus propionicus DSM 2032
47 reactions and 29 genes.
The model file names no subsystems; reactions are grouped by the subsystem or pathway that their identifiers have in BiGG, VMH, KEGG or MetaCyc, so a group may be only a fragment of its pathway.

1. Transport of dicarboxylates, extracellular (rxn05561_c0), EC 2.A.56.-.-
   H+ [extracellular space] + Fumarate [extracellular space] <-> H+ [cytosol] + Fumarate [cytosol]
   Genes: DESPR_RS11800

2. Transport of succinate, extracellular (rxn05654_c0), EC 2.A.56.-.-
   Succinate [extracellular space] + H+ [extracellular space] <-> Succinate [cytosol] + H+ [cytosol]
   Genes: DESPR_RS11800

3. Lead (Pb+2) ABC transporter (rxn10344_c0)
   H2O [cytosol] + ATP [cytosol] + Pb [cytosol] -> ADP [cytosol] + Phosphate [cytosol] + H+ [cytosol] + Pb [extracellular space]
   Genes: DESPR_RS10650 and DESPR_RS13535

4. oligopeptide-transporting ATPase (rxn05542_c0), EC 3.6.3.23, 3.A.1.5.-
   H2O [cytosol] + ATP [cytosol] + L-alanylglycine [extracellular space] -> ADP [cytosol] + Phosphate [cytosol] + H+ [cytosol] + L-alanylglycine [cytosol]
   Genes: DESPR_RS08310 or DESPR_RS02145

5. Dipeptide transport via ABC system (ala-thr) (rxn05545_c0), EC 3.A.1.5.-
   H2O [cytosol] + ATP [cytosol] + ala-L-Thr-L [extracellular space] -> ADP [cytosol] + Phosphate [cytosol] + H+ [cytosol] + ala-L-Thr-L [cytosol]
   Genes: DESPR_RS08310 or DESPR_RS02145

6. phosphate ABC transporter permease protein (rxn11268_c0)
   PPi [cytosol] + H+ [cytosol] -> PPi [extracellular space] + H+ [extracellular space]
   Genes: DESPR_RS06635

7. Dipeptide transport via ABC system (ala-glu) (rxn05541_c0), EC 3.A.1.5.-
   H2O [cytosol] + ATP [cytosol] + ala-L-glu-L [extracellular space] -> ADP [cytosol] + Phosphate [cytosol] + H+ [cytosol] + ala-L-glu-L [cytosol]
   Genes: DESPR_RS08310 or DESPR_RS02145

8. salicin transport via PEP:Pyr PTS (rxn05647_c0)
   Phosphoenolpyruvate [cytosol] + Salicin [extracellular space] <-> Pyruvate [cytosol] + Salicin-6P [cytosol]
   Genes: DESPR_RS10175

9. oligopeptide-transporting ATPase (rxn05539_c0), EC 3.6.3.23, 3.A.1.5.-
   H2O [cytosol] + ATP [cytosol] + Cys-Gly [extracellular space] -> ADP [cytosol] + Phosphate [cytosol] + H+ [cytosol] + Cys-Gly [cytosol]
   Genes: DESPR_RS08310 or DESPR_RS02145

10. Ammonia transport via diffusion (rxn05466_c0)
   NH3 [extracellular space] <-> NH3 [cytosol]
   Genes: DESPR_RS10280 and DESPR_RS01775

11. oligopeptide-transporting ATPase (rxn05535_c0), EC 3.6.3.23, 3.A.1.5.-
   H2O [cytosol] + ATP [cytosol] + Gly-Met [extracellular space] -> ADP [cytosol] + Phosphate [cytosol] + H+ [cytosol] + Gly-Met [cytosol]
   Genes: DESPR_RS08310 or DESPR_RS02145

12. cytochrome oxidase bo3 (ubiquinol-8: 2.5 protons) (rxn10113_c0)
   0.5 O2 [cytosol] + 2.5 H+ [cytosol] + Ubiquinol-8 [cytosol] -> H2O [cytosol] + 2.5 H+ [extracellular space] + Ubiquinone-8 [cytosol]
   Genes: (DESPR_RS02765 and DESPR_RS02760) or DESPR_RS11765

13. Transport of citrate, extracellular (rxn05211_c0), EC 2.A.1.6.-
   H+ [extracellular space] + Citrate [extracellular space] <-> H+ [cytosol] + Citrate [cytosol]
   Genes: DESPR_RS05805

14. Hexadecanoate transport via proton symport (rxn10162_c0)
   H+ [extracellular space] + Palmitate [extracellular space] <-> H+ [cytosol] + Palmitate [cytosol]
   Genes: DESPR_RS02845 and DESPR_RS14585

15. oligopeptide-transporting ATPase (rxn05533_c0), EC 3.6.3.23, 3.A.1.5.-
   H2O [cytosol] + ATP [cytosol] + ala-L-asp-L [extracellular space] -> ADP [cytosol] + Phosphate [cytosol] + H+ [cytosol] + ala-L-asp-L [cytosol]
   Genes: DESPR_RS08310 or DESPR_RS02145

16. Gly-Phe ABC transporters (rxn12850_c0), EC 3.A.1.5.-
   H2O [cytosol] + ATP [cytosol] + Gly-Phe [extracellular space] -> ADP [cytosol] + Phosphate [cytosol] + H+ [cytosol] + Gly-Phe [cytosol]
   Genes: DESPR_RS08310 or DESPR_RS02145

17. Gly-Cys ABC transporters (rxn12848_c0), EC 3.A.1.5.-
   H2O [cytosol] + ATP [cytosol] + Gly-Cys [extracellular space] -> ADP [cytosol] + Phosphate [cytosol] + H+ [cytosol] + Gly-Cys [cytosol]
   Genes: DESPR_RS08310 or DESPR_RS02145

18. oligopeptide-transporting ATPase (rxn05547_c0), EC 3.6.3.23, 3.A.1.5.-
   H2O [cytosol] + ATP [cytosol] + Gly-Gln [extracellular space] -> ADP [cytosol] + Phosphate [cytosol] + H+ [cytosol] + Gly-Gln [cytosol]
   Genes: DESPR_RS08310 or DESPR_RS02145

19. ATP phosphohydrolase (vitamin B12-importing) (rxn05515_c0), EC 3.6.3.33
   H2O [cytosol] + ATP [cytosol] + Vitamin B12r [extracellular space] -> ADP [cytosol] + Phosphate [cytosol] + H+ [cytosol] + Vitamin B12r [cytosol]
   Genes: DESPR_RS15190 and DESPR_RS15615 and DESPR_RS15955 and DESPR_RS15610 and DESPR_RS15620

20. Inorganic phosphate transporter (rxn05312_c0), EC 2.A.20.-.-
   Phosphate [cytosol] + H+ [cytosol] -> Phosphate [extracellular space] + H+ [extracellular space]
   Genes: DESPR_RS06635

21. ZN2t4 (rxn05315_c0)
   Zn2+ [cytosol] + H+ [extracellular space] + K+ [extracellular space] <-> Zn2+ [extracellular space] + H+ [cytosol] + K+ [cytosol]
   Genes: DESPR_RS06255

22. Gly-Try ABC transporters (rxn12851_c0), EC 3.A.1.5.-
   H2O [cytosol] + ATP [cytosol] + Gly-Tyr [extracellular space] -> ADP [cytosol] + Phosphate [cytosol] + H+ [cytosol] + Gly-Tyr [cytosol]
   Genes: DESPR_RS08310 or DESPR_RS02145

23. Proton sodium antiport (rxn05209_c0)
   H+ [cytosol] + Na+ [extracellular space] <-> H+ [extracellular space] + Na+ [cytosol]
   Genes: (DESPR_RS08520 and DESPR_RS03525) or (DESPR_RS08520 and DESPR_RS03525)

24. Tetradecanoate transport via proton symport (rxn10163_c0)
   H+ [extracellular space] + Myristic acid [extracellular space] <-> H+ [cytosol] + Myristic acid [cytosol]
   Genes: DESPR_RS02845 and DESPR_RS14585

25. cobalt transport in/out via permease (no H+) (rxn10474_c0)
   Co2+ [cytosol] <-> Co2+ [extracellular space]
   Genes: DESPR_RS07605 and DESPR_RS11580

26. chlorideion transport out via diffusion (rxn10473_c0)
   Cl- [cytosol] <-> Cl- [extracellular space]
   Genes: DESPR_RS12810

27. oligopeptide-transporting ATPase (rxn05544_c0), EC 3.6.3.23, 3.A.1.5.-
   H2O [cytosol] + ATP [cytosol] + Ala-Leu [extracellular space] -> ADP [cytosol] + Phosphate [cytosol] + H+ [cytosol] + Ala-Leu [cytosol]
   Genes: DESPR_RS08310 or DESPR_RS02145

28. cadminum transport out via antiport (rxn05517_c0)
   H+ [extracellular space] + K+ [extracellular space] + Cd2+ [cytosol] <-> H+ [cytosol] + K+ [cytosol] + Cd2+ [extracellular space]
   Genes: DESPR_RS06255

29. oligopeptide-transporting ATPase (rxn05537_c0), EC 3.6.3.23
   H2O [cytosol] + ATP [cytosol] + gly-asp-L [extracellular space] -> ADP [cytosol] + Phosphate [cytosol] + H+ [cytosol] + gly-asp-L [cytosol]
   Genes: DESPR_RS08310 or DESPR_RS02145

30. Dipeptide transport via ABC system (gly-pro-L) (rxn05538_c0), EC 3.A.1.5.-
   H2O [cytosol] + ATP [cytosol] + gly-pro-L [extracellular space] -> ADP [cytosol] + Phosphate [cytosol] + H+ [cytosol] + gly-pro-L [cytosol]
   Genes: DESPR_RS08310 or DESPR_RS02145

31. sulfate transport in via proton symport (rxn05651_c0), EC 2.A.53.-.-
   Sulfate [extracellular space] + H+ [extracellular space] <-> Sulfate [cytosol] + H+ [cytosol]
   Genes: DESPR_RS11505 and DESPR_RS03485

32. Gly-Leu ABC transporters (rxn12849_c0), EC 3.A.1.5.-
   H2O [cytosol] + ATP [cytosol] + Gly-Leu [extracellular space] -> ADP [cytosol] + Phosphate [cytosol] + H+ [cytosol] + Gly-Leu [cytosol]
   Genes: DESPR_RS08310 or DESPR_RS02145

33. O2 transport via diffusion (rxn05468_c0)
   O2 [extracellular space] <-> O2 [cytosol]

34. Vitamin ABC transport (rxn05187_c0)
   H2O [cytosol] + ATP [cytosol] + Vitamin B12 [extracellular space] -> ADP [cytosol] + Phosphate [cytosol] + H+ [cytosol] + Vitamin B12 [cytosol]
   Genes: DESPR_RS15190 and DESPR_RS15615 and DESPR_RS15955 and DESPR_RS15610 and DESPR_RS15620

35. Dipeptide transport via ABC system (gly-glu) (rxn05534_c0)
   H2O [cytosol] + ATP [cytosol] + gly-glu-L [extracellular space] -> ADP [cytosol] + Phosphate [cytosol] + H+ [cytosol] + gly-glu-L [cytosol]
   Genes: DESPR_RS08310 or DESPR_RS02145

36. oligopeptide-transporting ATPase (rxn05540_c0), EC 3.6.3.23, 3.A.1.5.-
   H2O [cytosol] + ATP [cytosol] + Ala-Gln [extracellular space] -> ADP [cytosol] + Phosphate [cytosol] + H+ [cytosol] + Ala-Gln [cytosol]
   Genes: DESPR_RS08310 or DESPR_RS02145

37. Uracil permease (rxn05197_c0), EC 2.A.40.-.-
   H+ [extracellular space] + Uracil [extracellular space] <-> H+ [cytosol] + Uracil [cytosol]
   Genes: DESPR_RS07785

38. Dipeptide transport via ABC system (met-ala) (rxn05536_c0), EC 3.A.1.5.-
   H2O [cytosol] + ATP [cytosol] + met-L-ala-L [extracellular space] -> ADP [cytosol] + Phosphate [cytosol] + H+ [cytosol] + met-L-ala-L [cytosol]
   Genes: DESPR_RS08310 or DESPR_RS02145

39. Dipeptide transport via ABC system (gly-asn) (rxn05546_c0), EC 3.A.1.5.-
   H2O [cytosol] + ATP [cytosol] + gly-asn-L [extracellular space] -> ADP [cytosol] + Phosphate [cytosol] + H+ [cytosol] + gly-asn-L [cytosol]
   Genes: DESPR_RS08310 or DESPR_RS02145

40. Octadecanoate transport via proton symport (rxn10161_c0)
   H+ [extracellular space] + ocdca [extracellular space] <-> H+ [cytosol] + ocdca [cytosol]
   Genes: DESPR_RS02845 and DESPR_RS14585

41. oligopeptide-transporting ATPase (rxn05543_c0), EC 3.6.3.23, 3.A.1.5.-
   H2O [cytosol] + ATP [cytosol] + Ala-His [extracellular space] -> ADP [cytosol] + Phosphate [cytosol] + H+ [cytosol] + Ala-His [cytosol]
   Genes: DESPR_RS08310 or DESPR_RS02145

42. CO2 transporter via diffusion (rxn05467_c0)
   CO2 [extracellular space] <-> CO2 [cytosol]

43. transport of 4-hydroxybenzyl alcohol [extraorganism-cytosol](passive) (rxn12376_c0)
   4-Hydroxy-benzylalcohol [cytosol] -> 4-Hydroxy-benzylalcohol [extracellular space]

44. Copper transport via ABC system (rxn10481_c0)
   H2O [cytosol] + ATP [cytosol] + Cu2+ [extracellular space] -> ADP [cytosol] + Phosphate [cytosol] + Cu2+ [cytosol] + H+ [cytosol]
   Genes: DESPR_RS10650 and DESPR_RS13535

45. Copper-transporting ATPase (rxn05528_c0), EC 3.6.3.-, 3.6.3.4, 3.A.3.-.-
   H2O [cytosol] + ATP [cytosol] + Cu2+ [cytosol] -> ADP [cytosol] + Phosphate [cytosol] + Cu2+ [extracellular space] + H+ [cytosol]
   Genes: DESPR_RS10650 and DESPR_RS13535

46. Mg2+-importing ATPase (rxn10571_c0), EC 3.6.3.2, 7.2.2.m
   H2O [cytosol] + ATP [cytosol] + Mg [extracellular space] -> ADP [cytosol] + Phosphate [cytosol] + H+ [cytosol] + Mg [cytosol]

47. magnesium transport in/out via permease (no H+) (rxn05616_c0), EC 1.A.35.-.-
   Mg [cytosol] <-> Mg [extracellular space]
   Genes: DESPR_RS11580 and DESPR_RS07605

Genes: DESPR_RS11800, DESPR_RS10650, DESPR_RS13535, DESPR_RS08310, DESPR_RS02145, DESPR_RS06635, DESPR_RS10175, DESPR_RS10280, DESPR_RS01775, DESPR_RS02765, DESPR_RS02760, DESPR_RS11765, DESPR_RS05805, DESPR_RS02845, DESPR_RS14585, DESPR_RS15190, DESPR_RS15615, DESPR_RS15955, DESPR_RS15610, DESPR_RS15620, DESPR_RS06255, DESPR_RS08520, DESPR_RS03525, DESPR_RS07605, DESPR_RS11580, DESPR_RS12810, DESPR_RS11505, DESPR_RS03485, DESPR_RS07785